Protein glycosylation in Micromonospora pattaloongensis

Class: Protein modification. Proteins placed by automatic annotation (unreviewed entries).

Other members. Genes: SAMN05444365_101444 (A0A1H3GK69)
